Glycosphingolipid biosynthesis - lacto and neolacto series - Clarias gariepinus (North African catfish)
KEGG pathway cgar00601
Organism: Clarias gariepinus (North African catfish) (Eukaryotes > Animals > Fishes > Siluriformes)
Derived from the reference map by orthology, which does not show that the pathway is active here.
Class: Metabolism > Glycan biosynthesis and metabolism

[Glycosphingolipid biosynthesis, lacto-series, LacCer => Lc4Cer (module M00070, complete in this genome)]
1. Lactosylceramide => Lc3Cer. UDP-N-acetyl-D-glucosamine + Lactosylceramide <=> UDP + Lc3Cer (R05971, EC 2.4.1.206). Catalysed by beta-1,3-N-acetylglucosaminyltransferase 5: b3gnt5b (128528077), b3gnt5a (128542604).
2. Lc3Cer => Lc4Cer. UDP-D-galactose + Lc3Cer <=> UDP + Lc4Cer (R06006, EC 2.4.1.86). Catalysed by beta-1,3-galactosyltransferase 1: b3galt1b (128523813), b3galt1a (128526187); beta-1,3-galactosyltransferase 2: b3galt8 (128509029), 128518542, 128526888.

[Further reactions]
Lc3Cer => Paragloboside. UDP-D-galactose + Lc3Cer <=> UDP + Paragloboside (R05977, EC 2.4.1.275, 2.4.1.-). Catalysed by beta-1,4-galactosyltransferase 1: b4galt1 (128508280), b4galt1l (128544425); beta-1,4-galactosyltransferase 2: b4galt2 (128520966); beta-1,4-galactosyltransferase 3: b4galt3 (128510168), si:dkey-199f5.8 (128516940); beta-1,4-galactosyltransferase 4: b4galt4 (128512562).
Lc4Cer => 3'-isoLM1. CMP-N-acetylneuraminate + Lc4Cer <=> CMP + 3'-isoLM1 (R06153, EC 2.4.3.6). Catalysed by N-acetyllactosaminide alpha-2,3-sialyltransferase (sialyltransferase 6): st3gal3b (128513507), st3gal3a (128526211).
Paragloboside => nLc5Cer. UDP-N-acetyl-D-glucosamine + Paragloboside <=> UDP + nLc5Cer (R05975, EC 2.4.1.149). Catalysed by N-acetyllactosaminide beta-1,3-N-acetylglucosaminyltransferase: b3gnt2a (128506909), si:dkey-175m17.6 (128507431), si:dkey-160o24.3 (128531529), b3gnt2b (128536327).
nLc5Cer => nLc6Cer. UDP-D-galactose + nLc5Cer <=> UDP + nLc6Cer (R06033, EC 2.4.1.-). Catalysed by beta-1,4-galactosyltransferase 1: b4galt1, b4galt1l; beta-1,4-galactosyltransferase 3: b4galt3, si:dkey-199f5.8; beta-1,4-galactosyltransferase 4: b4galt4.
nLc6Cer => nLc7Cer. UDP-N-acetyl-D-glucosamine + nLc6Cer <=> UDP + nLc7Cer (R05974, EC 2.4.1.149). Catalysed by N-acetyllactosaminide beta-1,3-N-acetylglucosaminyltransferase: b3gnt2a, si:dkey-175m17.6, si:dkey-160o24.3, b3gnt2b.
VI2Fuc-nLc6 => (Gal)3 (Glc)1 (GlcNAc)2 (LFuc)2 (Cer)1. GDP-L-fucose + VI2Fuc-nLc6 <=> GDP + G00081 (R06076, EC 2.4.1.152). Catalysed by 4-galactosyl-N-acetylglucosaminide 3-alpha-L-fucosyltransferase: 128519279, fut9a (128535918).
(Gal)3 (Glc)1 (GlcNAc)2 (LFuc)2 (Cer)1 => Trifucosyl Lewis y. GDP-L-fucose + G00081 <=> GDP + Trifucosyl Lewis y (R06227, EC 2.4.1.152). Catalysed by 4-galactosyl-N-acetylglucosaminide 3-alpha-L-fucosyltransferase: 128519279, fut9a.
nLc6Cer => V3Fuc-nLc6Cer. GDP-L-fucose + nLc6Cer <=> GDP + V3Fuc-nLc6Cer (R06038, EC 2.4.1.152). Catalysed by 4-galactosyl-N-acetylglucosaminide 3-alpha-L-fucosyltransferase: 128519279, fut9a.
V3Fuc-nLc6Cer => V3Fuc,III3Fuc-nLc6Cer. GDP-L-fucose + V3Fuc-nLc6Cer <=> GDP + V3Fuc,III3Fuc-nLc6Cer (R06221, EC 2.4.1.152). Catalysed by 4-galactosyl-N-acetylglucosaminide 3-alpha-L-fucosyltransferase: 128519279, fut9a.
nLc6Cer => III3Fuc-nLc6Cer. GDP-L-fucose + nLc6Cer <=> GDP + III3Fuc-nLc6Cer (R06230, EC 2.4.1.152). Catalysed by 4-galactosyl-N-acetylglucosaminide 3-alpha-L-fucosyltransferase: 128519279, fut9a.
IV2Fuc-nLc4Cer => III3,IV2Fuc-nLc4Cer. GDP-L-fucose + IV2Fuc-nLc4Cer <=> GDP + III3,IV2Fuc-nLc4Cer (R06095, EC 2.4.1.152). Catalysed by 4-galactosyl-N-acetylglucosaminide 3-alpha-L-fucosyltransferase: 128519279, fut9a.
Paragloboside => III3Fuc-nLc4Cer. GDP-L-fucose + Paragloboside <=> GDP + III3Fuc-nLc4Cer (R06025, EC 2.4.1.152). Catalysed by 4-galactosyl-N-acetylglucosaminide 3-alpha-L-fucosyltransferase: 128519279, fut9a.
Sialyl-3-paragloboside => 3',8'-LD1. CMP-N-acetylneuraminate + Sialyl-3-paragloboside <=> CMP + 3',8'-LD1 (R06032, EC 2.4.3.8). Catalysed by alpha-N-acetylneuraminate alpha-2,8-sialyltransferase (sialyltransferase 8A): st8sia1 (128533801).
Sialyl-3-paragloboside => IV3NeuAc,III3Fuc-nLc4Cer. GDP-L-fucose + Sialyl-3-paragloboside <=> GDP + IV3NeuAc,III3Fuc-nLc4Cer (R06075, EC 2.4.1.-). Catalysed by galactoside alpha-1,3-fucosyltransferase 7: fut7 (128507640).
nLc8Cer => (Gal)4 (Glc)1 (GlcNAc)3 (LFuc)1 (Cer)1. GDP-L-fucose + nLc8Cer <=> GDP + G00084 (R06039, EC 2.4.1.152). Catalysed by 4-galactosyl-N-acetylglucosaminide 3-alpha-L-fucosyltransferase: 128519279, fut9a.
(Gal)4 (Glc)1 (GlcNAc)3 (LFuc)1 (Cer)1 => (Gal)4 (Glc)1 (GlcNAc)3 (LFuc)2 (Cer)1. GDP-L-fucose + G00084 <=> GDP + G00085 (R06222, EC 2.4.1.152). Catalysed by 4-galactosyl-N-acetylglucosaminide 3-alpha-L-fucosyltransferase: 128519279, fut9a.
(Gal)4 (Glc)1 (GlcNAc)3 (LFuc)2 (Cer)1 => (Gal)4 (Glc)1 (GlcNAc)3 (LFuc)3 (Cer)1. GDP-L-fucose + G00085 <=> GDP + G00086 (R06224, EC 2.4.1.152). Catalysed by 4-galactosyl-N-acetylglucosaminide 3-alpha-L-fucosyltransferase: 128519279, fut9a.

[Modules complete in this genome]
Glycosphingolipid biosynthesis, lacto-series, LacCer => Lc4Cer (M00070)
Glycosphingolipid biosynthesis, neolacto-series, LacCer => nLc4Cer (M00071)
